Organism: Sisymbrium irio
Source: PlantRegMap
Method: promoter scan with the factor's binding motif, no further support

Genes with the motif in their promoter (625):
676695728, 676695814, 676696058, 676696212, 676696452, 676696622, 676696656, 676696770, 676697132, 676697314, 676697504, 676698026, 676698260, 676698262, 676698356, 676698664, 676698732, 676698890, 676699070, 676699228, 676699284, 676699366, 676699970, 676700068, 676700198,
676700472, 676700616, 676700664, 676701198, 676701318, 676701344, 676701406, 676701618, 676701644, 676701708, 676701770, 676702082, 676702222, 676702270, 676702350, 676702422, 676702452, 676702460, 676702478, 676702498, 676702542, 676702586, 676702932, 676703052, 676703078,
676703118, 676703282, 676703500, 676703632, 676703706, 676703778, 676704116, 676704120, 676704342, 676704346, 676704406, 676704468, 676704678, 676704688, 676704736, 676704786, 676704892, 676705048, 676705088, 676705312, 676705662, 676705836, 676705848, 676705878, 676705922,
676705942, 676705970, 676706102, 676706108, 676706112, 676706164, 676706186, 676706202, 676706210, 676706228, 676706360, 676706486, 676706918, 676707026, 676707100, 676707132, 676707308, 676707522, 676708098, 676708486, 676708490, 676708492, 676708518, 676708548, 676708650,
676708664, 676709512, 676709514, 676709608, 676710032, 676710034, 676710398, 676710622, 676711122, 676711228, 676711268, 676711442, 676711552, 676711706, 676711716, 676711718, 676711754, 676712020, 676712270, 676712690, 676712704, 676712764, 676712914, 676713380, 676713424,
676713450, 676713512, 676713592, 676713700, 676714066, 676714124, 676714214, 676714326, 676714348, 676714440, 676714454, 676714562, 676714788, 676714924, 676714960, 676715174, 676715508, 676715636, 676715702, 676716196, 676716214, 676716322, 676716442, 676716562, 676716674,
676716764, 676716772, 676716872, 676716916, 676716922, 676717042, 676717438, 676717670, 676717864, 676717888, 676718004, 676718204, 676718406, 676718714, 676718824, 676718838, 676719030, 676719052, 676719120, 676719132, 676719140, 676719280, 676719388, 676719712, 676719778,
676720114, 676720236, 676720888, 676721106, 676721320, 676721562, 676721670, 676721672, 676721794, 676722190, 676722476, 676722648, 676722792, 676722812, 676723218, 676723220, 676723254, 676723324, 676724066, 676724282, 676724298, 676724438, 676724496, 676724500, 676724812,
676724892, 676724920, 676724946, 676725140, 676725568, 676725660, 676725900, 676726052, 676726334, 676726336, 676726860, 676727272, 676727342, 676727936, 676728066, 676728234, 676728552, 676728676, 676728716, 676728920, 676729054, 676729238, 676729922, 676729950, 676729954,
676730040, 676730200, 676730332, 676730384, 676730540, 676730672, 676731264, 676731268, 676731308, 676731326, 676731348, 676731472, 676731928, 676731948, 676732400, 676732572, 676732830, 676732870, 676733088, 676733142, 676733386, 676733468, 676733884, 676734002, 676734052,
676734296, 676734308, 676735278, 676735318, 676735600, 676735630, 676735632, 676735722, 676735840, 676736018, 676736052, 676736168, 676736212, 676736304, 676736374, 676736542, 676736734, 676736806, 676736994, 676737018, 676737302, 676737564, 676737822, 676738352, 676738512,
676738686, 676738688, 676738744, 676739290, 676739430, 676739454, 676739594, 676739596, 676739634, 676739692, 676739712, 676739756, 676739926, 676740182, 676740904, 676740990, 676741408, 676741460, 676741468, 676741712, 676741846, 676742004, 676742204, 676742548, 676742830,
676743030, 676743160, 676743358, 676743488, 676743728, 676743804, 676743812, 676743840, 676744410, 676744734, 676744782, 676744814, 676745032, 676745040, 676745664, 676745740, 676746046, 676746106, 676746262, 676746626, 676746678, 676746808, 676747350, 676747438, 676747630,
676747786, 676747974, 676748010, 676748738, 676748782, 676748814, 676749294, 676749422, 676749582, 676749694, 676749934, 676750066, 676750096, 676750108, 676750312, 676750442, 676751108, 676751506, 676751514, 676751520, 676751548, 676751764, 676751944, 676752090, 676752248,
676752372, 676752442, 676752604, 676753126, 676753128, 676753636, 676753724, 676753726, 676753778, 676753934, 676754002, 676754218, 676754236, 676755060, 676755178, 676755546, 676755622, 676756124, 676756938, 676756944, 676757410, 676757734, 676757780, 676757786, 676757894,
676757948, 676758046, 676758264, 676758612, 676758848, 676759112, 676759132, 676759190, 676759280, 676759388, 676759466, 676759652, 676759654, 676759946, 676759962, 676760132, 676760586, 676760794, 676760998, 676761556, 676761594, 676761712, 676761842, 676762120, 676762214,
676762396, 676762398, 676762910, 676763342, 676763688, 676763768, 676763780, 676763796, 676763802, 676763866, 676763880, 676763968, 676763984, 676764148, 676764462, 676764566, 676764778, 676765124, 676765144, 676765146, 676765176, 676765834, 676765944, 676766204, 676766300,
676766732, 676767042, 676767580, 676767590, 676767604, 676767634, 676767636, 676767890, 676767926, 676768010, 676768096, 676768108, 676768520, 676768540, 676768598, 676768608, 676768676, 676768678, 676768954, 676768996, 676769006, 676769188, 676769332, 676769660, 676769670,
676769684, 676769746, 676769782, 676769784, 676769904, 676769964, 676770122, 676770388, 676770396, 676770696, 676770732, 676771396, 676771902, 676772330, 676772332, 676772400, 676772516, 676772766, 676773008, 676773092, 676773786, 676773922, 676773962, 676773984, 676774058,
676774254, 676774420, 676774436, 676774702, 676774814, 676774926, 676775450, 676775602, 676775620, 676775780, 676776326, 676776332, 676776336, 676776688, 676776690, 676776814, 676776850, 676776884, 676776950, 676777114, 676777254, 676777256, 676777282, 676777366, 676777400,
676777404, 676777482, 676777612, 676777620, 676777700, 676778024, 676778194, 676778196, 676778300, 676778336, 676778404, 676778636, 676778692, 676778788, 676779038, 676779044, 676779058, 676779130, 676779498, 676779532, 676779602, 676779634, 676779662, 676779822, 676779872,
676779956, 676780324, 676780448, 676780522, 676780580, 676780598, 676780764, 676780936, 676781134, 676781264, 676781356, 676781382, 676781526, 676781700, 676781818, 676782006, 676782214, 676782452, 676782544, 676782606, 676782686, 676782800, 676782884, 676782942, 676783044,
676783046, 676783060, 676783078, 676783194, 676783206, 676783294, 676783430, 676783606, 676783636, 676783836, 676783898, 676783968, 676784148, 676784378, 676784432, 676784440, 676784532, 676784778, 676784814, 676784844, 676784924, 676785064, 676785066, 676785192, 676785444,
676786750, 676786844, 676786918, 676786940, 676787234, 676787342, 676787424, 676787448, 676787824, 676788292, 676788404, 676788554, 676788638, 676788662, 676788702, 676788738, 676788804, 676788926, 676789232, 676789846, 676790092, 676790262, 676790266, 676790312, 676790508,
676790862, 676790958, 676791340, 676791430, 676791540, 676791664, 676791848, 676791886, 676792238, 676792364, 676792846, 676792904, 676792922, 676793140, 676793226, 676793286, 676793446, 676793850, 676794042, 676794080, 676794186, 676794376, 676794446, 676794740, 676794748

Regulon: 676721096 targets
